One subsystem of AGORA2 Hafnia alvei HUMV 5920, a genome-scale metabolic model of Hafnia alvei HUMV 5920, version 2.01: 15 reactions and 14 genes.
Reactions are grouped by the subsystem they have in other AGORA2 strains.

1. ATP phosphoribosyltransferase, EC 2.4.2.17
   ATP + 5-Phospho-alpha-D-ribose 1-diphosphate -> Diphosphate + 1-(5-Phosphoribosyl)-ATP  (cytoplasm)
   Genes: Hafnia_alvei_HUMV_5920__.RAST.CDS.45
   MetaNetX MNXR68424

2. phosphoribosyl-ATP pyrophosphatase, EC 3.6.1.31
   H2O + 1-(5-Phosphoribosyl)-ATP -> H+ + Diphosphate + 1-(5-Phosphoribosyl)-AMP  (cytoplasm)
   Genes: Hafnia_alvei_HUMV_5920__.RAST.CDS.52 and Hafnia_alvei_HUMV_5920__.RAST.CDS.52
   MetaNetX MNXR4426

3. phosphoribosyl-AMP cyclohydrolase, EC 3.5.4.19
   H2O + 1-(5-Phosphoribosyl)-AMP -> 1-(5-Phosphoribosyl)-5-[(5-phosphoribosylamino)methylideneamino]imidazole-4-carboxamide  (cytoplasm)
   Genes: Hafnia_alvei_HUMV_5920__.RAST.CDS.52 and Hafnia_alvei_HUMV_5920__.RAST.CDS.52
   MetaNetX MNXR4424

4. 1-(5-phosphoribosyl)-5-[(5-phosphoribosylamino)methylideneamino)imidazole-4-carboxamide isomerase, EC 5.3.1.16
   1-(5-Phosphoribosyl)-5-[(5-phosphoribosylamino)methylideneamino]imidazole-4-carboxamide <-> 5-[(5-phospho-1-deoxyribulos-1-ylamino)methylideneamino]-1-(5-phosphoribosyl)imidazole-4-carboxamide  (cytoplasm)
   Genes: Hafnia_alvei_HUMV_5920__.RAST.CDS.50
   MetaNetX MNXR4439

5. Imidazole-glycerol-3-phosphate synthase, EC 2.4.2.-
   L-glutamine + 5-[(5-phospho-1-deoxyribulos-1-ylamino)methylideneamino]-1-(5-phosphoribosyl)imidazole-4-carboxamide -> 5-Amino-1-(5-Phospho-D-ribosyl)imidazole-4-carboxamide + D-erythro-1-(Imidazol-4-yl)glycerol 3-phosphate + L-glutamate + H+  (cytoplasm)
   Genes: Hafnia_alvei_HUMV_5920__.RAST.CDS.49 and Hafnia_alvei_HUMV_5920__.RAST.CDS.51
   MetaNetX MNXR31741

6. imidazoleglycerol-phosphate dehydratase, EC 4.2.1.19
   D-erythro-1-(Imidazol-4-yl)glycerol 3-phosphate -> H2O + 3-(Imidazol-4-yl)-2-oxopropyl phosphate  (cytoplasm)
   Genes: Hafnia_alvei_HUMV_5920__.RAST.CDS.48
   MetaNetX MNXR3090

7. Histidinol-phosphate aminotransferase (EC 2.6.1.9)
   2-Oxoglutarate + L-Histidinol phosphate <-> L-glutamate + 3-(Imidazol-4-yl)-2-oxopropyl phosphate  (cytoplasm)
   Genes: unknown gene and Hafnia_alvei_HUMV_5920__.RAST.CDS.47
   MetaNetX MNXR31722

8. histidinol-phosphatase, EC 3.1.3.15
   H2O + L-Histidinol phosphate -> L-Histidinol + phosphate  (cytoplasm)
   Genes: Hafnia_alvei_HUMV_5920__.RAST.CDS.48
   MetaNetX MNXR2969

9. L-histidinol:NAD+ oxidoreductase
   L-Histidinol + NAD+ <-> H+ + L-Histidinal + NADH  (cytoplasm)
   Genes: Hafnia_alvei_HUMV_5920__.RAST.CDS.46
   MetaNetX MNXR58251

10. L-histidinal:NAD+ oxidoreductase
   H2O + L-Histidinal + NAD+ -> 2 H+ + L-histidine + NADH  (cytoplasm)
   Genes: Hafnia_alvei_HUMV_5920__.RAST.CDS.46
   MetaNetX MNXR59227

11. Histidase, EC 4.3.1.3
   L-histidine -> Ammonium + Urocanate  (cytoplasm)
   Genes: Hafnia_alvei_HUMV_5920__.RAST.CDS.416
   MetaNetX MNXR83116

12. Urocanase, EC 4.2.1.49
   H2O + Urocanate -> 4-Imidazolone-5-propanoate  (cytoplasm)
   Genes: Hafnia_alvei_HUMV_5920__.RAST.CDS.415
   KEGG R02914; MetaNetX MNXR105150

13. Imidazolonepropionase, EC 3.5.2.7
   4-Imidazolone-5-propanoate + H2O -> N-Formimidoyl-L-glutamate + H+  (cytoplasm)
   Genes: Hafnia_alvei_HUMV_5920__.RAST.CDS.2498
   Rhea 23663; KEGG R02288; MetaNetX MNXR100896

14. formimidoylglutamase, EC 3.5.3.8
   N-Formimidoyl-L-glutamate + H2O + H+ -> Formamide + L-glutamate  (cytoplasm)
   Genes: Hafnia_alvei_HUMV_5920__.RAST.CDS.2497
   MetaNetX MNXR33152

15. Imidazole Acetaldeyde Dehydrogenase, EC 1.2.1.3
   H2O + imidazole-4-acetaldehyde + NAD+ -> 2 H+ + imidazol-4-ylacetate + NADH  (cytoplasm)
   Genes: Hafnia_alvei_HUMV_5920__.RAST.CDS.1864 or Hafnia_alvei_HUMV_5920__.RAST.CDS.981
   Rhea 31062; KEGG R04065; MetaNetX MNXR95745

Subsystem: Histidine metabolism